Alanine, aspartate and glutamate metabolism - Exiguobacterium antarcticum
KEGG pathway ean00250
Organism: Exiguobacterium antarcticum (Prokaryotes > Bacteria > Bacilli > Exiguobacterium)
Genes are placed on KEGG's reference pathway by orthology. The organism may not use every step.
Class: Metabolism > Amino acid metabolism

[Reactions]
Succinate semialdehyde => Succinate. Succinate semialdehyde + NAD+ + H2O <=> Succinate + NADH + H+ (R00713, EC 1.2.1.16). Catalysed by succinate-semialdehyde dehydrogenase / glutarate-semialdehyde dehydrogenase: adhA (Eab7_1365), Eab7_0248.
Succinate semialdehyde => Succinate. Succinate semialdehyde + NADP+ + H2O <=> Succinate + NADPH + H+ (R00714, EC 1.2.1.16, 1.2.1.79). Catalysed by succinate-semialdehyde dehydrogenase / glutarate-semialdehyde dehydrogenase: adhA, Eab7_0248.
L-Glutamate <=> Ammonia + 2-Oxoglutarate. L-Glutamate + NAD+ + H2O <=> 2-Oxoglutarate + Ammonia + NADH + H+ (R00243, EC 1.4.1.2). Catalysed by glutamate dehydrogenase: rocG (Eab7_1663).
L-Glutamate <=> Ammonia + 2-Oxoglutarate. L-Glutamate + NADP+ + H2O <=> 2-Oxoglutarate + Ammonia + NADPH + H+ (R00248, EC 1.4.1.13). Catalysed by glutamate synthase (NADPH) large chain: gltA (Eab7_1578); glutamate synthase (NADPH) small chain: gltB (Eab7_1577).
L-Glutamine + 2-Oxoglutarate => L-Glutamate. 2 L-Glutamate + NADP+ <=> L-Glutamine + 2-Oxoglutarate + NADPH + H+ (R00114, EC 1.4.1.13). Catalysed by glutamate synthase (NADPH) large chain: gltA; glutamate synthase (NADPH) small chain: gltB.
L-Glutamate => L-Glutamine. ATP + L-Glutamate + Ammonia <=> ADP + Orthophosphate + L-Glutamine (R00253, EC 6.3.1.2). Catalysed by glutamine synthetase: Eab7_1056.
L-Glutamine => Ammonia + L-Glutamate. L-Glutamine + H2O <=> L-Glutamate + Ammonia (R00256, EC 3.5.1.2, 6.3.5.5). Catalysed by glutaminase: glsA (Eab7_0449); carbamoyl-phosphate synthase large subunit: carB (Eab7_1794), Eab7_2419; carbamoyl-phosphate synthase small subunit: pyrAA (Eab7_1795), carA (Eab7_0546); phosphoribosylformylglycinamidine synthase subunit PurQ / glutaminase: purQ (Eab7_0428).
L-Glutamine => Carbamoyl phosphate. 2 ATP + L-Glutamine + HCO3- + H2O <=> 2 ADP + Orthophosphate + L-Glutamate + Carbamoyl phosphate (R00575, EC 6.3.5.5). Catalysed by carbamoyl-phosphate synthase large subunit: carB, Eab7_2419; carbamoyl-phosphate synthase small subunit: pyrAA, carA.
L-Glutamine => D-Glucosamine 6-phosphate. L-Glutamine + D-Fructose 6-phosphate <=> L-Glutamate + D-Glucosamine 6-phosphate (R00768, EC 2.6.1.16). Catalysed by glutamine---fructose-6-phosphate transaminase (isomerizing): glmS (Eab7_0142).
L-Glutamine => 5-Phosphoribosylamine. 5-Phosphoribosylamine + Diphosphate + L-Glutamate <=> L-Glutamine + 5-Phospho-alpha-D-ribose 1-diphosphate + H2O (R01072, EC 2.4.2.14). Catalysed by amidophosphoribosyltransferase: purF (Eab7_0430).
(S)-1-Pyrroline-5-carboxylate <=> L-Glutamate. (S)-1-Pyrroline-5-carboxylate + NAD+ + 2 H2O <=> L-Glutamate + NADH + H+ (R00707, EC 1.2.1.88). Catalysed by 1-pyrroline-5-carboxylate dehydrogenase: Eab7_2357.
(S)-1-Pyrroline-5-carboxylate <=> L-Glutamate. (S)-1-Pyrroline-5-carboxylate + NADP+ + 2 H2O <=> L-Glutamate + NADPH + H+ (R00708, EC 1.2.1.88). Catalysed by 1-pyrroline-5-carboxylate dehydrogenase: Eab7_2357.
Pyruvate => L-Alanine. L-Alanine + NAD+ + H2O <=> Pyruvate + Ammonia + NADH + H+ (R00396, EC 1.4.1.1). Catalysed by alanine dehydrogenase: Eab7_2680.
L-Aspartate <=> Oxaloacetate. L-Aspartate + 2-Oxoglutarate <=> Oxaloacetate + L-Glutamate (R00355, EC 2.6.1.1). Catalysed by aspartate aminotransferase: aspB (Eab7_1624).
L-Aspartate => Oxaloacetate. L-Aspartate + H2O + Oxygen <=> Oxaloacetate + Ammonia + Hydrogen peroxide (R00357, EC 1.4.3.16). Catalysed by L-aspartate oxidase: nadB (Eab7_1948).
L-Aspartate => L-Asparagine. ATP + L-Aspartate + Ammonia <=> AMP + Diphosphate + L-Asparagine (R00483, EC 6.3.1.1). Catalysed by aspartate--ammonia ligase: asnA (Eab7_0556).
L-Asparagine => L-Aspartate. L-Asparagine + H2O <=> L-Aspartate + Ammonia (R00485, EC 3.5.1.1). Catalysed by L-asparaginase: ansA (Eab7_1661).
L-Aspartate => N6-(1,2-Dicarboxyethyl)-AMP. GTP + IMP + L-Aspartate <=> GDP + Orthophosphate + N6-(1,2-Dicarboxyethyl)-AMP (R01135, EC 6.3.4.4). Catalysed by adenylosuccinate synthase: purA (Eab7_2836).
N6-(1,2-Dicarboxyethyl)-AMP => Fumarate. N6-(1,2-Dicarboxyethyl)-AMP <=> Fumarate + AMP (R01083, EC 4.3.2.2). Catalysed by adenylosuccinate lyase: purB (Eab7_0425).
L-Aspartate => N-Carbamoyl-L-aspartate. Carbamoyl phosphate + L-Aspartate <=> Orthophosphate + N-Carbamoyl-L-aspartate (R01397, EC 2.1.3.2). Catalysed by aspartate carbamoyltransferase catalytic subunit: pyrB (Eab7_1797).
L-Aspartate => N-(L-Arginino)succinate. ATP + L-Citrulline + L-Aspartate <=> AMP + Diphosphate + N-(L-Arginino)succinate (R01954, EC 6.3.4.5). Catalysed by argininosuccinate synthase: argG (Eab7_0460).
N-(L-Arginino)succinate => Fumarate. N-(L-Arginino)succinate <=> Fumarate + L-Arginine (R01086, EC 4.3.2.1). Catalysed by argininosuccinate lyase: argH (Eab7_0461).
